IMP biosynthesis via salvage pathway in Prauserella marina

Class: Purine metabolism. Proteins placed by automatic annotation (unreviewed entries).

Sub-pathway: IMP from hypoxanthine
Step 1 of 1: hypoxanthine phosphoribosyltransferase (EC 2.4.2.8). Genes: SAMN05421630_104143 (A0A222VX29)
  GMP + diphosphate = guanine + 5-phospho-alpha-D-ribose 1-diphosphate [RHEA:25424]
  IMP + diphosphate = hypoxanthine + 5-phospho-alpha-D-ribose 1-diphosphate [RHEA:17973]
